Gut microbiome atlas model msp_1989: Exchange and demand reactions
Organism: unclassified Bacteroidales (metagenomic species pangenome msp_1989)
127 reactions.

Boundary reactions, boundary, both ways: Cl-; Cu2+; Mg; Ca2+; H2O; H2; Fe2+; fe3; L-Alanine; L-Arginine; L-Asparagine; L-Aspartate; L-Cysteine; L-Glutamate; L-Glutamine; L-Histidine; L-Isoleucine; L-Leucine; L-Lysine; L-Methionine; L-Phenylalanine; L-Threonine; L-Tryptophan; L-Tyrosine; L-Valine; Glycine; L-Proline; Mn2+; Co2+; Folate; H+; Zn2+; L-Serine.

Boundary reactions, boundary, closed by default: Sulfate; O2; H2S; Amylotriose; BIOT; Cytidine; Cytosine; D-Alanine; Deoxyguanosine; Deoxyinosine; Deoxyuridine; Glycerol; GSH; Guanine; Homocysteine; L-Inositol; Ornithine; PPi; XAN; 5'-Deoxyadenosine; Calomide; Carnosine; Cbl; Cys-Gly; Glycolaldehyde; Maltohexaose; Methanol; N-Acetyl-D-glucosamine; Putrescine; Sorbitol; Spermidine; Taurine; Thiamin; Adenine; Nicotinamide; 4-Hydroxybenzoate; D-Glutamate; Siroheme; Menaquinone 7; 2-Demethylmenaquinone 8; Menaquinone 8; Ubiquinone-8; ABEE; Neu5Ac; Nicotinamide ribonucleotide; 1,2-Diacyl-sn-glycerol dioctadecanoyl; L-Fucose; Arabinan; Amylose; Melitose; H2O2; NO; Sulfite.

Boundary reactions, boundary, leaves the system: NH3; Biomass; D-Lactate; Formate; Propionate; CO2; Acetate; Succinate; Acetaldehyde; Choline; Acetoacetate; Formaldehyde; Fumarate; Isovaleric acid.

Boundary reactions, boundary, enters the system: Nitrite; Phosphate; D-Glucose; Adenosine; AMP; Deoxyadenosine; Deoxycytidine; D-Ribose; Heme; HYXN; Inosine; LACT; L-Arabinose; Maltose; Niacin; Pyridoxal; Riboflavin; Sucrose; Thyminose; Uracil; Uridine; PAN; D-Fructose; D-Mannose; beta D-Galactose; Starch; Melibiose.